A KEGG organism pathway
Organism: Janibacter sp. YB324 (Prokaryotes > Bacteria > Actinomycetota > Janibacter)
Derived from the reference map by orthology, which does not show that the pathway is active here.
Only part of this genome's gene assignments is listed here.

Reactions
* 2-Oxoglutarate + Taurine => L-Glutamate + Sulfoacetaldehyde. Taurine + 2-Oxoglutarate <=> Sulfoacetaldehyde + L-Glutamate (R01684, EC 2.6.1.55). Catalysed by taurine---2-oxoglutarate transaminase: H7A72_15185.
* L-Glutamate => 2-Oxoglutarate. L-Glutamate + NAD+ + H2O <=> 2-Oxoglutarate + Ammonia + NADH + H+ (R00243, EC 1.4.1.2). Catalysed by glutamate dehydrogenase: H7A72_11245.
* Taurine => 5-L-Glutamyl-taurine. (5-L-Glutamyl)-peptide + Taurine <=> Peptide + 5-L-Glutamyl-taurine (R01687, EC 2.3.2.2). Catalysed by gamma-glutamyltranspeptidase / glutathione hydrolase: ggt (H7A72_10000).

This pathway is Taurine and hypotaurine metabolism - Janibacter sp. YB324.
KEGG pathway jay00430
Class: Metabolism > Metabolism of other amino acids
